N-acetylmuramate degradation in Winogradskyella wandonensis

Class: Amino-sugar metabolism. Proteins placed by automatic annotation (unreviewed entries).

Member: N-acetylmuramic acid 6-phosphate etherase (EC 4.2.1.126). Genes: murQ (DFQ05_2729, A0A4R1KK71)
  N-acetyl-D-muramate 6-phosphate + H2O = N-acetyl-D-glucosamine 6-phosphate + (R)-lactate [RHEA:26410]
